AGORA2 Pseudoflavonifractor capillosus ERR1022447: Pyrimidine catabolism
Organism: Pseudoflavonifractor capillosus ERR1022447
13 reactions and 12 genes.
Reactions are grouped by the subsystem they have in other AGORA2 strains.

- dCMP + H2O + H+ <=> dUMP + Ammonium in the cytoplasm. DCMP Deaminase (EC 3.5.4.12), encoded by ERR1022447.contigs.RAST.CDS.2941. Rhea 22927; KEGG R01663; MetaNetX MNXR97185.
- dUMP + H2O => Deoxyuridine + phosphate in the cytoplasm. 5-Nucleotidase (dUMP) (EC 3.1.3.5, 3.1.3.89), encoded by ERR1022447.contigs.RAST.CDS.1422 or ERR1022447.contigs.RAST.CDS.3903 or ERR1022447.contigs.RAST.CDS.1357 or ERR1022447.contigs.RAST.CDS.1177. Rhea 29358; KEGG R02102; MetaNetX MNXR102028.
- 5,6-dihydrouracil + H2O => N-carbamoyl-beta-alaninate + H+ in the cytoplasm. Dihydropyrimidinase (5, 6-Dihydrouracil) (EC 3.5.2.2), encoded by ERR1022447.contigs.RAST.CDS.1518. Rhea 16124; KEGG R02269; MetaNetX MNXR97432.
- 5,6-dihydrothymine + H2O => 3-Ureidoisobutyrate + H+ in the cytoplasm. Dihydropyrimidinase (Dihydrothymine) (EC 3.5.2.2), encoded by ERR1022447.contigs.RAST.CDS.1518. MetaNetX MNXR97433.
- dUTP + H2O => dUMP + H+ + Diphosphate in the cytoplasm. DUTP Diphosphatase (EC 3.6.1.-, 3.6.1.23, 3.6.1.9), encoded by ERR1022447.contigs.RAST.CDS.1478 or ERR1022447.contigs.RAST.CDS.3269. Rhea 10251; KEGG R02100; MetaNetX MNXR97822.
- dCMP + H2O => Deoxycytidine + phosphate in the cytoplasm. 5-Nucleotidase (dCMP) (EC 3.1.3.5, 3.1.3.89), encoded by ERR1022447.contigs.RAST.CDS.1422 or ERR1022447.contigs.RAST.CDS.3903 or ERR1022447.contigs.RAST.CDS.1357 or ERR1022447.contigs.RAST.CDS.1177. Rhea 29366; KEGG R01664; MetaNetX MNXR102033.
- Deoxycytidine + H2O + H+ => Deoxyuridine + Ammonium in the cytoplasm. Deoxycytidine Deaminase (EC 3.5.4.5), encoded by ERR1022447.contigs.RAST.CDS.1929. Rhea 13436; KEGG R02485; MetaNetX MNXR97207.
- CMP + H2O => Cytidine + phosphate in the cytoplasm. 5-Nucleotidase (CMP) (EC 3.1.3.5, 3.1.3.91), encoded by ERR1022447.contigs.RAST.CDS.1422 or ERR1022447.contigs.RAST.CDS.3903 or ERR1022447.contigs.RAST.CDS.1357 or ERR1022447.contigs.RAST.CDS.1177. Rhea 29370; KEGG R00511; MetaNetX MNXR102034.
- Cytidine + H2O + H+ => Ammonium + Uridine in the cytoplasm. Cytidine Deaminase (EC 3.5.4.5), encoded by ERR1022447.contigs.RAST.CDS.1929. Rhea 16072; KEGG R01878; MetaNetX MNXR97039.
- phosphate + Uridine <=> alpha-D-Ribose 1-phosphate + uracil in the cytoplasm. Pyrimidine-Nucleoside Phosphorylase (Uracil) (EC 2.4.2.2, 2.4.2.3), encoded by ERR1022447.contigs.RAST.CDS.903 or ERR1022447.contigs.RAST.CDS.2066. Rhea 24391; KEGG R01876; MetaNetX MNXR103377.
- dTMP + H2O => phosphate + Thymidine in the cytoplasm. 5-Nucleotidase (dTMP) (EC 3.1.3.35, 3.1.3.5, 3.1.3.89), encoded by ERR1022447.contigs.RAST.CDS.1357 or ERR1022447.contigs.RAST.CDS.1177 or ERR1022447.contigs.RAST.CDS.1422 or ERR1022447.contigs.RAST.CDS.3903. Rhea 11083; KEGG R01569; MetaNetX MNXR102035.
- H2O + P1,P4-Bis(5-uridyl) tetraphosphate; UppppU <=> 2 H+ + UMP + UTP in the cytoplasm. P1,P4-Bis(5-nucleosyl)-tetraphosphate nucleotidohydrolase (EC 3.6.1.17), encoded by ERR1022447.contigs.RAST.CDS.3977. MetaNetX MNXR73713.
- H2O + UMP => phosphate + Uridine in the cytoplasm. 5-Nucleotidase (UMP) (EC 3.1.3.5), encoded by ERR1022447.contigs.RAST.CDS.3903 or ERR1022447.contigs.RAST.CDS.1422 or ERR1022447.contigs.RAST.CDS.1177 or ERR1022447.contigs.RAST.CDS.1357. Rhea 29362; KEGG R00963; MetaNetX MNXR102032.

Genes: ERR1022447.contigs.RAST.CDS.1929, ERR1022447.contigs.RAST.CDS.2941, ERR1022447.contigs.RAST.CDS.1518, ERR1022447.contigs.RAST.CDS.1478, ERR1022447.contigs.RAST.CDS.3269, ERR1022447.contigs.RAST.CDS.1422, ERR1022447.contigs.RAST.CDS.3903, ERR1022447.contigs.RAST.CDS.1357, ERR1022447.contigs.RAST.CDS.1177, ERR1022447.contigs.RAST.CDS.903, ERR1022447.contigs.RAST.CDS.2066, ERR1022447.contigs.RAST.CDS.3977